Pinene, camphor and geraniol degradation - Janthinobacterium tructae
KEGG pathway jas00907
Organism: Janthinobacterium tructae (Prokaryotes > Bacteria > Betaproteobacteria > Janthinobacterium)
The steps and any description are KEGG's general ones. This genome's genes are matched to them by orthology.
Class: Metabolism > Metabolism of terpenoids and polyketides

Reactions
  3-Hydroxy-3-(4-methylpent-3-en-1-yl)glutaryl-CoA => 7-Methyl-3-oxo-6-octenoyl-CoA. 3-Hydroxy-3-(4-methylpent-3-en-1-yl)glutaryl-CoA <=> 7-Methyl-3-oxo-6-octenoyl-CoA + Acetate (R08090, EC 4.1.3.4). Catalysed by hydroxymethylglutaryl-CoA lyase: FJQ89_18090.
  7-Methyl-3-oxo-6-octenoyl-CoA => 5-Methylhex-4-enoyl-CoA. 7-Methyl-3-oxo-6-octenoyl-CoA + CoA <=> 5-Methylhex-4-enoyl-CoA + Acetyl-CoA (R08091, EC 2.3.1.16). Catalysed by acetyl-CoA acyltransferase: FJQ89_05390, FJQ89_20825.
  5-Methyl-3-oxo-4-hexenoyl-CoA => 3-Methylcrotonyl-CoA. 5-Methyl-3-oxo-4-hexenoyl-CoA + CoA <=> 3-Methylcrotonyl-CoA + Acetyl-CoA (R08095, EC 2.3.1.16). Catalysed by acetyl-CoA acyltransferase: FJQ89_05390, FJQ89_20825.
